Glycogen biosynthesis in Paenarthrobacter nitroguajacolicus

Class: Glycan biosynthesis. Proteins placed by automatic annotation (unreviewed entries).

Member: glucose-1-phosphate adenylyltransferase (EC 2.7.7.27). Genes: glgC (FQP90_03095, A0A558HB65)
  alpha-D-glucose 1-phosphate + ATP + H(+) = ADP-alpha-D-glucose + diphosphate [RHEA:12120]
Member: maltokinase (EC 2.7.1.175). Genes: glgB (FQP90_15030, A0A558GWS2)
  D-maltose + ATP = alpha-maltose 1-phosphate + ADP + H(+) [RHEA:31915]
